L-threonine biosynthesis in Thermoleptolyngbya sichuanensis A183

Class: Amino-acid biosynthesis. Proteins placed by automatic annotation (unreviewed entries).

Sub-pathway: L-threonine from L-aspartate
Step 1 of 5: aspartate kinase (EC 2.7.2.4). Genes: HPC62_05690 (A0A6M8BF18)
  L-aspartate + ATP = 4-phospho-L-aspartate + ADP [RHEA:23776]
Step 2 of 5: aspartate-semialdehyde dehydrogenase (EC 1.2.1.11). Genes: asd (HPC62_08270, A0A6M8BF53)
  L-aspartate 4-semialdehyde + phosphate + NADP(+) = 4-phospho-L-aspartate + NADPH + H(+) [RHEA:24284]
Step 3 of 5: homoserine dehydrogenase (EC 1.1.1.3). Genes: HPC62_13570 (A0A6M8B7T2)
  L-homoserine + NADP(+) = L-aspartate 4-semialdehyde + NADPH + H(+) [RHEA:15761]
Step 4 of 5: homoserine kinase (EC 2.7.1.39). Genes: thrB (HPC62_02965, A0A6M8B9Y7)
  L-homoserine + ATP = O-phospho-L-homoserine + ADP + H(+) [RHEA:13985]
Step 5 of 5: threonine synthase (EC 4.2.3.1). Genes: HPC62_14230 (A0A6M8BQM6)
  O-phospho-L-homoserine + H2O = L-threonine + phosphate [RHEA:10840]
